Organism: Rattus norvegicus (translated from human by orthology)
Evidence: text mining, prediction, high-throughput screens or automatic expansion of pathway diagrams; not curated as such by hand

Text-mined or predicted regulation:
- Transcription factors without a cited paper, each regulates transcription of [this gene product]: A0A8I5ZMQ8, E2f4, Gata2, Tfap2c [PAZAR, DoRothEA confidence D]

Target: Hspa4l
Identifier: F7F2F3